Na+-translocating NADH dehydrogenase in Oceanispirochaeta crateris K2

Genome GCF_008329965.1 (Spirochaetota); 4 of 7 orthologous groups present.

- NqrC, Na+-transporting NADH:ubiquinone oxidoreductase, subunit NqrC (COG2869; EC 7.2.1.1): EXM22_RS05305 (WP_149485513.1, 201 aa)
- NqrD, Na+-transporting NADH:ubiquinone oxidoreductase, subunit NqrD (COG1347; EC 7.2.1.1): EXM22_RS05310 (WP_149485514.1, 203 aa)
- NqrE, Na+-transporting NADH:ubiquinone oxidoreductase, subunit NqrE (COG2209; EC 7.2.1.1): EXM22_RS05315 (WP_149485515.1, 197 aa)
- NqrF, Na+-transporting NADH:ubiquinone oxidoreductase, subunit NqrF (COG2871; EC 7.2.1.1): EXM22_RS05320 (WP_149485516.1, 370 aa)
Not found in this genome: NqrA (COG1726), NqrB (COG1805), NqrM (COG2991)
